Organism: Bos taurus
EC: 2.3.1.199

Reactions catalysed:
Docosapentaenoic acid (22n-3) => Tetracosapentaenoic acid (24:5n-3)
Adrenic acid => Tetracosatetraenoic acid (24:4n-6)

Function:
Catalyzes the first and rate-limiting reaction of the four that constitute the long-chain fatty acids elongation cycle. This endoplasmic reticulum-bound enzymatic process, allows the addition of 2 carbons to the chain of long- and very long-chain fatty acids/VLCFAs per cycle. Condensing enzyme that acts specifically toward polyunsaturated acyl-CoA with the higher activity toward C18:3(n-6) acyl-CoA. May participate in the production of monounsaturated and of polyunsaturated VLCFAs of different chain lengths that are involved in multiple biological processes as precursors of membrane lipids and lipid mediators.

Enzyme or complex: Elongation of very long chain fatty acids protein 4 (Elongation of very long chain fatty acids protein 5, ELOVL5, UniProt Q2KJD9)